Streptomycin biosynthesis - Streptomyces nigrescens
KEGG pathway snig00521
Organism: Streptomyces nigrescens (Prokaryotes > Bacteria > Actinomycetota > Streptomyces)
Projected from a reference pathway through KEGG orthologs, so not all of it need apply to this organism.
Class: Metabolism > Biosynthesis of other secondary metabolites

[dTDP-L-Rha biosynthesis, Glc-1P => dTDP-L-Rha (module M00793, partly present)]
Step 1: D-Glucose 1-phosphate => dTDP-glucose. dTTP + D-Glucose 1-phosphate <=> Diphosphate + dTDP-glucose (R02328, EC 2.7.7.24). Catalysed by glucose-1-phosphate thymidylyltransferase: rfbA (HEK616_47510).
Step 2: dTDP-glucose => dTDP-4-oxo-6-deoxy-D-glucose. dTDP-glucose <=> dTDP-4-oxo-6-deoxy-D-glucose + H2O (R06513, EC 4.2.1.46). Catalysed by dTDP-glucose 4,6-dehydratase: HEK616_26600, rfbB (HEK616_46640), HEK616_47370.
Step 3: dTDP-4-oxo-6-deoxy-D-glucose => dTDP-4-dehydro-beta-L-rhamnose. Reaction R06514. No gene is listed for this step.
Step 4: dTDP-4-dehydro-beta-L-rhamnose => dTDP-L-rhamnose. dTDP-L-rhamnose + NADP+ <=> dTDP-4-dehydro-beta-L-rhamnose + NADPH + H+ (R02777, EC 1.1.1.133). Catalysed by dTDP-4-dehydrorhamnose reductase: rmlD (HEK616_47360).

[Further reactions]
- Streptomycin 6-phosphate => Streptomycin. Streptomycin 6-phosphate + H2O <=> Streptomycin + Orthophosphate (R02228, EC 3.1.3.39). Catalysed by streptomycin-6-phosphatase: phoA (HEK616_79010).
- D-Glucose 6-phosphate <=> 1D-myo-Inositol 3-phosphate (R07324, EC 5.5.1.4). Catalysed by myo-inositol-1-phosphate synthase: HEK616_69480.
- 1D-myo-Inositol 3-phosphate => myo-Inositol. 1D-myo-Inositol 3-phosphate + H2O <=> myo-Inositol + Orthophosphate (R01187, EC 3.1.3.25). Catalysed by myo-inositol-1(or 4)-monophosphatase: HEK616_52130, HEK616_77440.
- myo-Inositol => 2,4,6/3,5-Pentahydroxycyclohexanone. myo-Inositol + NAD+ <=> 2,4,6/3,5-Pentahydroxycyclohexanone + NADH + H+ (R01183, EC 1.1.1.18). Catalysed by myo-inositol 2-dehydrogenase / D-chiro-inositol 1-dehydrogenase: iolG_1 (HEK616_06180), iolG_2 (HEK616_06230).
- D-Glucose => D-Glucose 6-phosphate. ATP + D-Glucose <=> ADP + D-Glucose 6-phosphate (R00299, EC 2.7.1.2). Catalysed by glucokinase: HEK616_63700, glkA (HEK616_13700), HEK616_21730, HEK616_48490.
